L-homocysteine biosynthesis in Hyaloscypha bicolor E

Class: Amino-acid biosynthesis. Proteins placed by automatic annotation (unreviewed entries).

Sub-pathway: L-homocysteine from S-adenosyl-L-homocysteine
Step 1 of 1: adenosylhomocysteinase (EC 3.13.2.1). Genes: K444DRAFT_609388 (A0A2J6TM11)
  S-adenosyl-L-homocysteine + H2O = L-homocysteine + adenosine [RHEA:21708]
